Aminobenzoate degradation - Pandoraea oxalativorans
KEGG pathway pox00627
Organism: Pandoraea oxalativorans (Prokaryotes > Bacteria > Betaproteobacteria > Pandoraea)
Genes are placed on KEGG's reference pathway by orthology. The organism may not use every step.
Class: Metabolism > Xenobiotics biodegradation and metabolism

## Reactions
* Anthranilate => Anthraniloyl-CoA. ATP + Anthranilate + CoA <=> AMP + Diphosphate + Anthraniloyl-CoA (R00982, EC 6.2.1.32). Catalysed by 2-aminobenzoate-CoA ligase: MB84_21355.
* Anthraniloyl-CoA => 2-Amino-5-oxocyclohex-1-enecarbonyl-CoA. Anthraniloyl-CoA + Oxygen + 2 NADH + 2 H+ <=> 2-Amino-5-oxocyclohex-1-enecarbonyl-CoA + H2O + 2 NAD+ (R03998, EC 1.14.13.40). Catalysed by anthraniloyl-CoA monooxygenase: MB84_21375.
* Anthraniloyl-CoA => 2-Amino-5-oxocyclohex-1-enecarbonyl-CoA. Anthraniloyl-CoA + Oxygen + 2 NADPH + 2 H+ <=> 2-Amino-5-oxocyclohex-1-enecarbonyl-CoA + H2O + 2 NADP+ (R03999, EC 1.14.13.40). Catalysed by anthraniloyl-CoA monooxygenase: MB84_21375.
* Benzoyl phosphate => Benzoate. Benzoyl phosphate + H2O <=> Benzoate + Orthophosphate (R01421, EC 3.6.1.7). Catalysed by acylphosphatase: MB84_18145, MB84_02105.
* Benzoate => Benzoyl-CoA. ATP + Benzoate + CoA <=> AMP + Diphosphate + Benzoyl-CoA (R01422, EC 6.2.1.25). Catalysed by benzoate-CoA ligase: MB84_21990.
* 4-Hydroxy-3-methoxy-benzaldehyde => Vanillate. 4-Hydroxy-3-methoxy-benzaldehyde + NAD+ + H2O <=> Vanillate + NADH + H+ (R05699, EC 1.2.1.67). Catalysed by vanillin dehydrogenase: MB84_09810.
* Vanillate => 3,4-Dihydroxybenzoate. Vanillate + Oxygen + NADH + H+ <=> 3,4-Dihydroxybenzoate + NAD+ + H2O + Formaldehyde (R05274, EC 1.14.13.82). Catalysed by vanillate monooxygenase: MB84_05695; vanillate monooxygenase ferredoxin subunit: MB84_05690.
* 4-Hydroxybenzaldehyde => 4-Hydroxybenzoate. 4-Hydroxybenzaldehyde + NAD+ + H2O <=> 4-Hydroxybenzoate + NADH + H+ (R01293, EC 1.2.1.28). Catalysed by benzaldehyde dehydrogenase (NAD): MB84_05680.
* (S)-4-Hydroxymandelate => 4-Hydroxyphenylglyoxylate. (S)-4-Hydroxymandelate + Acceptor <=> 4-Hydroxyphenylglyoxylate + Reduced acceptor (R04160, EC 1.1.99.31). Catalysed by (S)-mandelate dehydrogenase: MB84_11135.
* 4-Hydroxyphenylglyoxylate => 4-Hydroxybenzaldehyde. 4-Hydroxyphenylglyoxylate <=> 4-Hydroxybenzaldehyde + CO2 (R02672, EC 4.1.1.7). Catalysed by benzoylformate decarboxylase: MB84_05675.
* (S)-Mandelate => alpha-Oxo-benzeneacetic acid. (S)-Mandelate + FMN <=> alpha-Oxo-benzeneacetic acid + Reduced FMN (R07664, EC 1.1.99.31). Catalysed by (S)-mandelate dehydrogenase: MB84_11135.
* alpha-Oxo-benzeneacetic acid => Benzaldehyde. alpha-Oxo-benzeneacetic acid <=> Benzaldehyde + CO2 (R01764, EC 4.1.1.7). Catalysed by benzoylformate decarboxylase: MB84_05675.
* Benzaldehyde => Benzoate. Benzaldehyde + NAD+ + H2O <=> Benzoate + NADH + H+ (R01419, EC 1.2.1.28). Catalysed by benzaldehyde dehydrogenase (NAD): MB84_05680.
* Phenol => 4-Hydroxybenzoate. 4-Hydroxybenzoate <=> Phenol + CO2 (R01238, EC 4.1.1.61). Catalysed by flavin prenyltransferase: MB84_02030.
* Nitrobenzene => Catechol. Nitrobenzene + Oxygen + NADH + H+ <=> Catechol + Nitrite + NAD+ (R07706, EC 1.14.12.23). Catalysed by naphthalene 1,2-dioxygenase ferredoxin component: MB84_24080; naphthalene 1,2-dioxygenase ferredoxin reductase component: MB84_24095.
* Crotonoyl-CoA => (S)-3-Hydroxybutanoyl-CoA. (S)-3-Hydroxybutanoyl-CoA <=> Crotonoyl-CoA + H2O (R03026, EC 4.2.1.17). Catalysed by enoyl-CoA hydratase: MB84_01765.
* Benzamide => Benzoate. Benzamide + H2O <=> Benzoate + Ammonia (R05590, EC 3.5.1.4). Catalysed by amidase: amiE (MB84_19820), MB84_17685.
* 3-O-Methylgallate => 2-Pyrone-4,6-dicarboxylate. 3-O-Methylgallate + Oxygen <=> 2-Pyrone-4,6-dicarboxylate + Methanol (R04280, EC 1.13.11.-). Catalysed by 3-O-methylgallate 3,4-dioxygenase: MB84_08055.
* 2-Pyrone-4,6-dicarboxylate => (1E)-4-Oxobut-1-ene-1,2,4-tricarboxylate. 2-Pyrone-4,6-dicarboxylate + H2O <=> (1E)-4-Oxobut-1-ene-1,2,4-tricarboxylate (R04277, EC 3.1.1.57). Catalysed by 2-pyrone-4,6-dicarboxylate lactonase: MB84_11910.
* 3-O-Methylgallate => 4-Carboxy-2-hydroxy-6-methoxy-6-oxohexa-2,4-dienoate. 3-O-Methylgallate + Oxygen <=> 4-Carboxy-2-hydroxy-6-methoxy-6-oxohexa-2,4-dienoate (R09272, EC 1.13.11.-). Catalysed by 3-O-methylgallate 3,4-dioxygenase: MB84_08055.
* 5,5'-Dehydrodivanillate => 2,2',3-Trihydroxy-3'-methoxy-5,5'-dicarboxybiphenyl. 5,5'-Dehydrodivanillate + Oxygen + NADPH + H+ <=> 2,2',3-Trihydroxy-3'-methoxy-5,5'-dicarboxybiphenyl + NADP+ + H2O + Formaldehyde (R09275). Catalysed by 5,5'-dehydrodivanillate O-demethylase oxygenase subunit: MB84_10485.
* 4-[2-(5-Carboxy-2-hydroxy-3-methoxyphenyl)-2-oxoethylidene]-2-hydroxy-2-pentenedioate => 5-Carboxyvanillic acid. 4-[2-(5-Carboxy-2-hydroxy-3-methoxyphenyl)-2-oxoethylidene]-2-hydroxy-2-pentenedioate + H2O <=> 5-Carboxyvanillic acid + 4-Methylene-2-oxoglutarate (R09277). Catalysed by OH-DDVA meta-cleavage compound hydrolase: MB84_08060.

## Compounds on the reference map, across all species
Catechol; Anthranilate; Phenol; 4-Hydroxybenzoate; Benzoate; 2,3-Dihydroxybenzoate; 3,4-Dihydroxybenzoate; Benzaldehyde; Aniline; p-Benzoquinone; Benzoyl-CoA; Hydroquinone; 4-Aminobenzoate; 3-Hydroxyanthranilate; 4-Hydroxybenzaldehyde; 4-Hydroxy-3-methoxy-benzaldehyde; 4-Nitrophenol; Crotonoyl-CoA; 1,2,3-Trihydroxybenzene; (S)-3-Hydroxybutanoyl-CoA; Gallate; o-Methoxyphenol; (R)-Mandelate; (S)-Mandelate; 2-Aminophenol; alpha-Oxo-benzeneacetic acid; Phloroglucinol; 2-Maleylacetate; 4-Nitrocatechol; Anthraniloyl-CoA; 4-Hydroxyaniline; Hydroxylaminobenzene; Phenolic phosphate; Benzene-1,2,4-triol; 4-Hydroxybenzoyl-CoA; (S)-4-Hydroxymandelate; 4-Nitrophenyl phosphate; 4-Hydroxyphenylglyoxylate; 2-Pyrone-4,6-dicarboxylate; 2-Aminomuconate semialdehyde; (1E)-4-Oxobut-1-ene-1,2,4-tricarboxylate; 4-Carboxy-2-hydroxymuconate semialdehyde; 2-Amino-5-oxocyclohex-1-enecarbonyl-CoA; 3-O-Methylgallate; Benzoyl phosphate; Vanillyl alcohol; 4-Aminobenzenesulfonate; Terephthalate; Parathion; Aminoparathion; Paraoxon; Diethylthiophosphoric acid; Diethylphosphoric acid; Vanillate; 4-Carboxy-4'-sulfoazobenzene; 4-Sulfocatechol; 3-Sulfomuconate; 4-Sulfolactone; Dihydrophloroglucinol; Nitrobenzene; Nitrosobenzene; 2-Hydroxy-1,4-benzoquinone; (R)-Mandelamide; 1,4-Cyclohexanedione; Benzonitrile; Benzamide; Syringic acid; 3-Nitrophenol; 3-Hydroxyaminophenol; Aminohydroquinone; Phenylboronic acid; o-Nitrobenzoate; o-Hydroxylaminobenzoate; Cyclopropanecarboxylate; Cyclopropanecarboxyl-CoA; 3-Hydroxy-5-oxohexanoate; 3-Hydroxy-5-oxohexanoyl-CoA; Thiobenzamide; Thiobenzamide S-oxide; Thiobenzamide S,S-dioxide; 5-Carboxyvanillic acid; 4-Carboxy-2-hydroxy-6-methoxy-6-oxohexa-2,4-dienoate; 5,5'-Dehydrodivanillate; 2,2',3-Trihydroxy-3'-methoxy-5,5'-dicarboxybiphenyl; 4-[2-(5-Carboxy-2-hydroxy-3-methoxyphenyl)-2-oxoethylidene]-2-hydroxy-2-pentenedioate; 4-Aminocatechol

## Related pathways
* Chlorocyclohexane and chlorobenzene degradation; Benzoate degradation; Tryptophan metabolism
